# Protein homeostasis > ubiquitin-proteasome system > ubiquitin-fold protein conjugation > Cullin-based ubiquitylation complexes > CUL3-BTB E3 ubiquitin ligase complexes > BTB/POZ substrate adaptor activities > substrate adaptor (NCL/NCH)

Organism: Acer truncatum
Source: MapMan bin assignment (PLAZA 5.0)

Genes assigned to this bin (2):
- Atru.chr3.164
- Atru.chr3.193

Identifier: 19.2.2.8.2.2.9
Parent bin: Protein homeostasis > ubiquitin-proteasome system > ubiquitin-fold protein conjugation > Cullin-based ubiquitylation complexes > CUL3-BTB E3 ubiquitin ligase complexes > BTB/POZ substrate adaptor activities
